One subsystem of AGORA2 Bacteroides cellulosilyticus ERR1022414, a genome-scale metabolic model of Bacteroides cellulosilyticus ERR1022414, version 2.01: 16 reactions.

- Glucosamine 2,6-sulfate + 2 H2O → D-Glucosamine + H+ + 2 sulfate in the periplasm. N-sulfoglucosamine sulfohydrolase, heparin degradation, periplasmatic, no gene assigned.
- H2O + Heparan sulfate degradation product 1 → Heparan sulfate degradation product 3 + L-iduronate in the periplasm. Iduronidase, heparin degradation, periplasmatic, no gene assigned.
- 2 H2O + Heparan sulfate degradation product 3 → 2 H+ + Heparan sulfate degradation product 4 + 2 sulfate in the periplasm. N-acetylglucosamine-6-sulfatase, heparin degradation, periplasmatic, no gene assigned.
- H2O + Heparan sulfate degradation product 4 → H+ + Heparan sulfate degradation product 5 + sulfate in the periplasm. N-acetylglucosamine-3-sulfatase, heparin degradation, periplasmatic, no gene assigned.
- 2 H2O + Heparan sulfate degradation product 5 → 2 H+ + Heparan sulfate degradation product 6 + 2 sulfate in the periplasm. N-sulfoglucosamine sulfohydrolase, heparin degradation, periplasmatic, no gene assigned.
- 2 H2O + 2 H+ + Heparan sulfate degradation product 6 → 2 D-Glucosamine + D-glucuronate in the periplasm. Alpha-N-acetylglucosaminidase, heparin degradation, periplasmatic, no gene assigned.
- H2O + Heparan sulfate degradation product 14 → Heparan sulfate degradation product 15 + L-iduronate in the periplasm. Iduronidase, heparin degradation, periplasmatic, no gene assigned.
- 2 H2O + Heparan sulfate degradation product 15 → 2 D-Galactose + Undegradable product Heparan sulfate in the periplasm. Extracellular beta-galactosidase, heparin degradation, periplasmatic, no gene assigned.
- 2 H2O + Heparan sulfate degradation product 2 → 4 H+ + Heparan sulfate degradation product 7 + 2 sulfate in the periplasm. Iduronate 2-sulfatase, heparin degradation, periplasmatic, no gene assigned.
- H2O + Heparan sulfate degradation product 7 → Heparan sulfate degradation product 8 + L-iduronate in the periplasm. Iduronidase, heparin degradation, periplasmatic, no gene assigned.
- H2O + Heparan sulfate degradation product 8 → H+ + Heparan sulfate degradation product 9 + sulfate in the periplasm. N-acetylglucosamine-6-sulfatase, heparin degradation, periplasmatic, no gene assigned.
- H2O + Heparan sulfate degradation product 9 → H+ + Heparan sulfate degradation product 10 + sulfate in the periplasm. N-acetylglucosamine-3-sulfatase, heparin degradation, periplasmatic, no gene assigned.
- H2O + Heparan sulfate degradation product 10 → H+ + Heparan sulfate degradation product 11 + sulfate in the periplasm. N-sulfoglucosamine sulfohydrolase, heparin degradation, periplasmatic, no gene assigned.
- H2O + H+ + Heparan sulfate degradation product 11 → D-Glucosamine + Heparan sulfate degradation product 12 in the periplasm. Alpha-N-acetylglucosaminidase, heparin degradation, periplasmatic, no gene assigned.
- Dimer GalNAc-IdoA2S + H2O → Dimer GalNAc-IdoA + H+ + sulfate in the periplasm. Iduronate 2-sulfatase, periplasmatic, no gene assigned.
- Dimer GalNAc-IdoA + H2O → N-acetyl-D-galactosamine + L-iduronate in the periplasm. L-iduronidase, periplasmatic, no gene assigned.

Subsystem: Heparan sulfate degradation